Organism: Rubrivivax rivuli. Proteins placed by automatic annotation (unreviewed entries).

Sub-pathway: 3-deoxy-D-manno-octulosonate from D-ribulose 5-phosphate
Step 2 of 3: 3-deoxy-8-phosphooctulonate synthase (EC 2.5.1.55). Genes: kdsA (EOE66_13560, A0A437REK8)
  D-arabinose 5-phosphate + phosphoenolpyruvate + H2O = 3-deoxy-alpha-D-manno-2-octulosonate-8-phosphate + phosphate [RHEA:14053]

Pathway: 3-deoxy-D-manno-octulosonate biosynthesis (carbohydrate biosynthesis) in Rubrivivax rivuli.
